Organism: Rattus norvegicus (translated from human by orthology)

Regulation collected from pathway and interaction resources:
1. Phosphorylation at Ser152 by Prkaa2 [PhosphoSite]

Target: Reep1
Identifier: D4A193